Tetrapyrrole biosynthesis I

Organism: Jatropha curcas
Source: Plant Reactome R-JCU-4827054; GO: tetrapyrrole biosynthetic process (GO:0033014)

Inferred computationally, by protein orthology, from the curated rice pathway; names of forms and residue numbers follow that pathway's proteins.

Parent pathway: Cofactor biosyntheses

Steps, following the curated links (steps without a link are placed after those that make their inputs):

1. hydroxymethylbilane synthase
Equation: 4 PBG + H2O -> 4 NH3 + HMBL
Takes place in: plastid stroma
Catalysed by: JcCA0306971.20, hydroxymethylbilane synthase activity (EC 2.5.1.61)
Where:
  PBG = porphobilinogen(1-)
  HMBL = preuroporphyrinogen(8-)
Leads to: step 2

2. uroporphyrinogen-III synthase
Equation: HMBL -> H2O + uroporphyrinogen-III
Takes place in: plastid stroma
Catalysed by: JcCB0172401.10, uroporphyrinogen-III synthase activity (EC 4.2.1.75)

3. glutamate-1-semialdehyde 2,1-aminomutase
Equation: glutamate-1-semialdehyde -> 5-amino-levulinate
Takes place in: plastid stroma
Catalysed by: JcCA0027761.10, glutamate-1-semialdehyde 2,1-aminomutase activity (EC 5.4.3.8)
Where:
  glutamate-1-semialdehyde = (S)-4-amino-5-oxopentanoic acid
  5-amino-levulinate = 5-ammoniolevulinate

Genes (3): JcCA0027761.10, JcCA0306971.20, JcCB0172401.10